Organism: Prevotella communis. Proteins placed by automatic annotation (unreviewed entries).

Member: fructose-bisphosphatase (EC 3.1.3.11). Genes: fbp (SAMN04487901_11552, A0A1H0IZI9)
  beta-D-fructose 1,6-bisphosphate + H2O = beta-D-fructose 6-phosphate + phosphate [RHEA:11064]
Member: glucose-6-phosphate isomerase (EC 5.3.1.9). Genes: pgi (SAMN04487901_10729, A0A1H0I1H7)
  alpha-D-glucose 6-phosphate = beta-D-fructose 6-phosphate [RHEA:11816]
Member: triose-phosphate isomerase (EC 5.3.1.1). Genes: tpiA (SAMN04487901_11949, A0A1G8AGD7)
  D-glyceraldehyde 3-phosphate = dihydroxyacetone phosphate [RHEA:18585]
Member: phosphoenolpyruvate carboxykinase (ATP) (EC 4.1.1.49). Genes: pckA (SAMN04487901_10925, A0A1G7WWR7)
  oxaloacetate + ATP = phosphoenolpyruvate + ADP + CO2 [RHEA:18617]

Pathway: gluconeogenesis (carbohydrate biosynthesis) in Prevotella communis.
